Organism: Rattus norvegicus (translated from human by orthology)

Regulation collected from pathway and interaction resources:
1. Binding partners, no direction known: [this gene product] [DIP, HINT, IntAct; PMID 20462490, 18400753, 18768467, 24157440, 9990143]

Target: M0R628
Identifier: M0R628